A KEGG organism pathway
Organism: Oleiharenicola sp. Vm1 (Prokaryotes > Bacteria > Verrucomicrobiota > Oleiharenicola)
The steps and any description are KEGG's general ones. This genome's genes are matched to them by orthology.
Only part of this genome's gene assignments is listed here.

[Reaction sequence 1 (genes listed for only part of it)]
Step 1: L-Threonine => 2-Oxobutanoate. L-Threonine <=> 2-Oxobutanoate + Ammonia (R00996, EC 4.3.1.19). Catalysed by threonine dehydratase: ilvA (ACMYLB_01910).
Step 2: 2-Oxobutanoate => (S)-2-Aceto-2-hydroxybutanoate. Pyruvate + 2-Oxobutanoate <=> (S)-2-Aceto-2-hydroxybutanoate + CO2 (R08648, EC 2.2.1.6). Catalysed by acetolactate synthase I/III small subunit: ilvN (ACMYLB_07850).
Step 3: (S)-2-Aceto-2-hydroxybutanoate <=> (R)-3-Hydroxy-3-methyl-2-oxopentanoate (R05069, EC 1.1.1.86). Catalysed by ketol-acid reductoisomerase: ilvC (ACMYLB_07860).
Step 4: (R)-3-Hydroxy-3-methyl-2-oxopentanoate <=> (R)-2,3-Dihydroxy-3-methylpentanoate. (R)-2,3-Dihydroxy-3-methylpentanoate + NADP+ <=> (R)-3-Hydroxy-3-methyl-2-oxopentanoate + NADPH + H+ (R05068, EC 1.1.1.86). Catalysed by ketol-acid reductoisomerase: ilvC.
Step 5: (R)-2,3-Dihydroxy-3-methylpentanoate => (S)-3-Methyl-2-oxopentanoic acid. Reaction R05070.
Step 6: (S)-3-Methyl-2-oxopentanoic acid => L-Isoleucine. L-Isoleucine + 2-Oxoglutarate <=> (S)-3-Methyl-2-oxopentanoic acid + L-Glutamate (R02199, EC 2.6.1.42). Catalysed by branched-chain amino acid aminotransferase: ilvE (ACMYLB_11835).

[Reaction sequence 2 (genes listed for only part of it)]
Step 1: 3-Methyl-2-oxobutanoic acid + Acetyl-CoA => alpha-Isopropylmalate. Reaction R01213.
Step 2: alpha-Isopropylmalate <=> (2R,3S)-3-Isopropylmalate. alpha-Isopropylmalate <=> 2-Isopropylmaleate + H2O (R03968, EC 4.2.1.33). Catalysed by 3-isopropylmalate/(R)-2-methylmalate dehydratase small subunit: leuD (ACMYLB_07800). Then: (2R,3S)-3-Isopropylmalate <=> 2-Isopropylmaleate + H2O (R04001, EC 4.2.1.33). Catalysed by 3-isopropylmalate/(R)-2-methylmalate dehydratase small subunit: leuD.
Step 3: (2R,3S)-3-Isopropylmalate => 4-Methyl-2-oxopentanoate. (2R,3S)-3-Isopropylmalate + NAD+ <=> (2S)-2-Isopropyl-3-oxosuccinate + NADH + H+ (R04426, EC 1.1.1.85). Catalysed by 3-isopropylmalate dehydrogenase: leuB (ACMYLB_07880). Then: 4-Methyl-2-oxopentanoate + CO2 <=> (2S)-2-Isopropyl-3-oxosuccinate (R01652). Non-enzymatic.

[Reaction sequence 3 (genes listed for only part of it)]
Step 1: Pyruvate => (S)-2-Acetolactate. (S)-2-Acetolactate + CO2 <=> 2 Pyruvate (R00226, EC 2.2.1.6). Catalysed by acetolactate synthase I/III small subunit: ilvN.
Step 2: (S)-2-Acetolactate <=> 3-Hydroxy-3-methyl-2-oxobutanoic acid (R05071, EC 1.1.1.86). Catalysed by ketol-acid reductoisomerase: ilvC.
Step 3: 3-Hydroxy-3-methyl-2-oxobutanoic acid <=> (R)-2,3-Dihydroxy-3-methylbutanoate. (R)-2,3-Dihydroxy-3-methylbutanoate + NADP+ <=> 3-Hydroxy-3-methyl-2-oxobutanoic acid + NADPH + H+ (R04440, EC 1.1.1.86). Catalysed by ketol-acid reductoisomerase: ilvC.
  Alternative to steps 2-3: (S)-2-Acetolactate => (R)-2,3-Dihydroxy-3-methylbutanoate. (R)-2,3-Dihydroxy-3-methylbutanoate + NADP+ <=> (S)-2-Acetolactate + NADPH + H+ (R04439, EC 1.1.1.86). Catalysed by ketol-acid reductoisomerase: ilvC.
Step 4: (R)-2,3-Dihydroxy-3-methylbutanoate => 3-Methyl-2-oxobutanoic acid. Reaction R04441.
Step 5: 3-Methyl-2-oxobutanoic acid => L-Valine. L-Valine + 2-Oxoglutarate <=> 3-Methyl-2-oxobutanoic acid + L-Glutamate (R01214, EC 2.6.1.42). Catalysed by branched-chain amino acid aminotransferase: ilvE.
Step 6: New starting compound: 2-Oxobutanoate => (S)-2-Aceto-2-hydroxybutanoate. Reaction R08648 (ilvN), as in step 2 of reaction sequence 1.
Step 7: (S)-2-Aceto-2-hydroxybutanoate <=> (R)-3-Hydroxy-3-methyl-2-oxopentanoate. Reaction R05069 (ilvC), as in step 3 of reaction sequence 1.
Step 8: (R)-3-Hydroxy-3-methyl-2-oxopentanoate <=> (R)-2,3-Dihydroxy-3-methylpentanoate. Reaction R05068 (ilvC), as in step 4 of reaction sequence 1.
Step 9: (R)-2,3-Dihydroxy-3-methylpentanoate => (S)-3-Methyl-2-oxopentanoic acid. Reaction R05070.
Step 10: (S)-3-Methyl-2-oxopentanoic acid => L-Isoleucine. Reaction R02199 (ilvE), as in step 6 of reaction sequence 1.

[Further reactions]
  (R)-2-Methylmalate => 2-Methylmaleate. (R)-2-Methylmalate <=> 2-Methylmaleate + H2O (R03896, EC 4.2.1.35). Catalysed by 3-isopropylmalate/(R)-2-methylmalate dehydratase small subunit: leuD.
  2-Methylmaleate => D-erythro-3-Methylmalate. 2-Methylmaleate + H2O <=> D-erythro-3-Methylmalate (R03898, EC 4.2.1.35). Catalysed by 3-isopropylmalate/(R)-2-methylmalate dehydratase small subunit: leuD.
  D-erythro-3-Methylmalate => 2-Oxobutanoate. 2-Oxobutanoate + CO2 + NADH + H+ <=> D-erythro-3-Methylmalate + NAD+ (R00994, EC 1.1.1.85). Catalysed by 3-isopropylmalate dehydrogenase: leuB.
  L-Leucine <=> 4-Methyl-2-oxopentanoate. L-Leucine + 2-Oxoglutarate <=> 4-Methyl-2-oxopentanoate + L-Glutamate (R01090, EC 2.6.1.42). Catalysed by branched-chain amino acid aminotransferase: ilvE.

The pathway described above: Valine, leucine and isoleucine biosynthesis - Oleiharenicola sp. Vm1
KEGG pathway olv00290
Class: Metabolism > Amino acid metabolism

[Modules complete in this genome]
  Isoleucine biosynthesis, threonine => 2-oxobutanoate => isoleucine (M00570)
  Leucine biosynthesis, 2-oxoisovalerate => 2-oxoisocaproate (M00432)
